Ganglio sphingolipid metabolism
Organism: Canis familiaris. WikiPathways WP1423.
This pathway was inferred from Homo sapiens pathway WP1423.gpml (WP1423_r141744) with a 92.0% conversion rate.
Classified as: sphingolipid metabolic pathway; sphingolipid biosynthetic pathway; ganglioside metabolic pathway

Sphingolipids are metabolites used to make cell-cell and cell-substratum interactions possible. This pathway describes how they are synthesized.

Steps of the pathway (the order is not curated; it follows the arrows of the diagram):
1. LacCer -> GM3 (catalysed by ST3GAL5)
2. LacCer -> GA2 (catalysed by B4GALNT1)
3. GM3 -> GD3 (catalysed by ST8SIA1)
4. GM3 -> GM2 (catalysed by B4GALNT1)
5. GD3 -> O-Acetylated GD3 (catalysed by SLC33A1)
6. GD3 -> GT3 (catalysed by (ST8SIA3, ST8SIA5))
7. GD3 -> GD2 (catalysed by B4GALNT1)
8. GT3 -> O-Acetylated GT3 (catalysed by SLC33A1)
9. GT3 -> GT2 (catalysed by B4GALNT1)
10. GT2 -> GT1c (catalysed by B3GALT4)
11. GT1c -> GQ1c (catalysed by (ST3GAL1, ST3GAL2))
12. GQ1c -> GP1c (catalysed by ST8SIA5)
13. GD2 -> GD1b (catalysed by B3GALT4)
14. GD1b -> Fuc-GD1b (catalysed by FUT1; Rhea 48325)
15. GD1b -> Gal-GD1b (catalysed by A3GALT2)
16. GD1b -> GT1b (catalysed by (ST3GAL1, ST3GAL2))
17. GT1b -> GQ1bA (catalysed by ST8SIA5)
18. GT1b -> GQ1bA (catalysed by ST6GALNAC6)
19. GM2 -> GM1a (catalysed by B3GALT4)
20. GM1a -> GalNAc-GM1 (catalysed by B4GALNT1)
21. GM1a -> GD1aA (catalysed by ST6GALNAC6)
22. GM1a -> Fuc-GM1 (catalysed by FUT1; Rhea 48293)
23. GM1a -> GD1a (catalysed by (ST3GAL2, ST3GAL1))
24. GD1a -> GalNAc-GD1a (catalysed by B4GALNT1)
25. GD1a -> GT1a (catalysed by (ST8SIA5, ST8SIA1))
26. GD1a -> GT1aA (catalysed by ST6GALNAC6)
27. GT1aA -> GQ1bA (catalysed by ST8SIA5)
28. GA2 -> GA1 (catalysed by B3GALT4)
29. GA1 -> GM1b (catalysed by (ST3GAL1, ST3GAL2))
30. GM1b -> GD1A (catalysed by ST6GALNAC6)
31. GM1b -> GalNAc-GM1b (catalysed by B4GALNT1)
32. GM1b -> GD1c (catalysed by ST8SIA5)
33. GD1A -> GT1aA (catalysed by ST3GAL5)
34. GalNAc-GM1b -> Gal-GlcNAc-GM1b (catalysed by B3GAL)

Gene products (12): B3GALT4, B4GALNT1, ST6GALNAC6, SLC33A1, FUT1, ST8SIA5, A3GALT2, ST3GAL2, ST3GAL5, ST8SIA3, ST3GAL1, ST8SIA1

Small molecules: Fuc-GM1, Fuc-GD1b, O-Acetylated GD3, GT1aA, GalNAc-GD1a, GQ1bA, Gal-GD1b, GalNAc-GM1, Gal-GlcNAc-GM1b, GD1aA, GalNAc-GM1b, GD1A, O-Acetylated GT3, GT2, GD3, GA2, GM1a, GD1a, GM3, GM1b, GQ1c, GT1b, GP1c, GA1, GM2, GD1b, GT1a, LacCer, GD2, GT1c, GD1c, GT3

Notes on components:
- SLC33A1: "O-AcetylT" originally
- ST3GAL5: 2.4.99.9, "GM3 Synthase" originally
References:
- Merrill AH Jr (2011) Sphingolipid and glycosphingolipid metabolic pathways in the era of sphingolipidomics. Chem Rev. PMID 21942574